One subsystem of EMBL GEMs Bartonella tamiae Th307, a genome-scale metabolic model of Bartonella tamiae Th307: 27 reactions and 22 genes.
The model file names no subsystems; reactions are grouped by the subsystem or pathway that their identifiers have in BiGG, VMH, KEGG or MetaCyc, so a group may be only a fragment of its pathway.

- 4-Aminobutanoate + 2-Oxoglutarate → L-Glutamate + Succinic semialdehyde in the cytosol. 4-aminobutyrate transaminase (EC 2.6.1.19), encoded by WP_008038205.1 or WP_008040501.1.
- Acetyl-CoA + L-Glutamate → N-Acetyl-L-glutamate + CoA + H+ in the cytosol. N-acetylglutamate synthase (EC 2.3.1.1), encoded by WP_008038821.1.
- N-Acetyl-L-glutamate + ATP → N-Acetyl-L-glutamyl 5-phosphate + ADP in the cytosol. Acetylglutamate kinase (EC 2.7.2.8), encoded by WP_008037939.1.
- N-Acetyl-L-glutamate 5-semialdehyde + NADP+ + Phosphate ⇌ N-Acetyl-L-glutamyl 5-phosphate + H+ + NADPH in the cytosol. N-acetyl-g-glutamyl-phosphate reductase (EC 1.2.1.38), encoded by WP_008039760.1.
- N2-Acetyl-L-ornithine + 2-Oxoglutarate ⇌ N-Acetyl-L-glutamate 5-semialdehyde + L-Glutamate in the cytosol. Acetylornithine transaminase (EC 2.6.1.11), encoded by WP_008038205.1.
- ATP + L-Glutamate → ADP + L-Glutamate 5-phosphate in the cytosol. Glutamate 5-kinase (EC 2.7.2.11), encoded by WP_008038638.1.
- L-Glutamate 5-phosphate + H+ + NADPH → L-Glutamate 5-semialdehyde + NADP+ + Phosphate in the cytosol. Glutamate-5-semialdehyde dehydrogenase (EC 1.2.1.41), encoded by WP_008038640.1.
- L-Glutamate 5-semialdehyde → 1-Pyrroline-5-carboxylate + H+ + H2O in the cytosol. L-glutamate 5-semialdehyde dehydratase (spontaneous), spontaneous (no gene).
- 1-Pyrroline-5-carboxylate + 2 H2O + NAD+ → L-Glutamate + H+ + NADH in the cytosol. 1-pyrroline-5-carboxylate dehydrogenase (EC 1.5.1.12), encoded by WP_008040724.1.
- 1-Pyrroline-5-carboxylate + 2 H+ + NADPH → NADP+ + L-Proline in the cytosol. Pyrroline-5-carboxylate reductase (EC 1.5.1.2), encoded by WP_008038630.1.
- FAD + L-Proline → 1-Pyrroline-5-carboxylate + FADH2 + H+ in the cytosol. Proline dehydrogenase (EC 1.5.99.8), encoded by WP_008040724.1.
- H2O + NAD+ + Succinic semialdehyde → 2 H+ + NADH + Succinate in the cytosol. Succinate-semialdehyde dehydrogenase (NAD) (EC 1.2.1.24), encoded by WP_008038436.1 or WP_008040478.1.
- H2O + NADP+ + Succinic semialdehyde → 2 H+ + NADPH + Succinate in the cytosol. Succinate-semialdehyde dehydrogenase (NADP) (EC 1.2.1.79), encoded by WP_008038436.1 or WP_008040728.1.
- N2-Acetyl-L-ornithine + H2O → Acetate + Ornithine in the cytosol. Acetylornithine deacetylase (EC 3.5.1.16), no gene assigned.
- Carbamoyl phosphate + Ornithine ⇌ L-Citrulline + H+ + Phosphate in the cytosol. Ornithine carbamoyltransferase (EC 2.1.3.3), encoded by WP_008038203.1.
- L-Aspartate + ATP + L-Citrulline → AMP + N(omega)-(L-Arginino)succinate + H+ + Diphosphate in the cytosol. Argininosuccinate synthase (EC 6.3.4.5), encoded by WP_008037835.1.
- N(omega)-(L-Arginino)succinate ⇌ L-Arginine + Fumarate in the cytosol. Argininosuccinate lyase (EC 4.3.2.1), encoded by WP_008037852.1.
- L-Arginine + Succinyl-CoA → CoA + H+ + N2-Succinyl-L-arginine in the cytosol. Arginine succinyltransferase (EC 2.3.1.109), no gene assigned.
- 2 H+ + 2 H2O + N2-Succinyl-L-arginine → CO2 + 2 Ammonium + N2-Succinyl-L-ornithine in the cytosol. Succinylarginine dihydrolase (EC 3.5.3.23), encoded by WP_008038205.1.
- 2-Oxoglutarate + N2-Succinyl-L-ornithine → L-Glutamate + N2-Succinyl-L-glutamate 5-semialdehyde in the cytosol. Succinylornithine transaminase (EC 2.6.1.81), encoded by WP_008038205.1.
- H2O + NAD+ + N2-Succinyl-L-glutamate 5-semialdehyde → 2 H+ + NADH + N2-Succinyl-L-glutamate in the cytosol. Succinylglutamic semialdehyde dehydrogenase (EC 1.2.1.71), no gene assigned.
- H2O + N2-Succinyl-L-glutamate → L-Glutamate + Succinate in the cytosol. Succinylglutamate desuccinylase (EC 3.5.1.96), no gene assigned.
- Ornithine → Ammonium + L-Proline in the cytosol. Ornithine cyclodeaminase (EC 4.3.1.12), encoded by WP_008040559.1.
- H+ + Ornithine → CO2 + Putrescine in the cytosol. Ornithine Decarboxylase (EC 4.1.1.17), encoded by WP_008040577.1.
- 2-Oxoglutarate + Ornithine → L-Glutamate + L-Glutamate 5-semialdehyde in the cytosol. Ornithine transaminase (EC 2.6.1.13), encoded by WP_008038205.1.
- H2O + L-Prolinylglycine → Glycine + L-Proline in the cytosol. Aminopeptidase (pro-gly), encoded by WP_008037981.1 or WP_008039019.1 or WP_008039162.1.
- 2 ATP + L-Glutamine + H2O + Bicarbonate → 2 ADP + Carbamoyl phosphate + L-Glutamate + 2 H+ + Phosphate in the cytosol. Carbamoyl-phosphate synthase (glutamine-hydrolysing) (EC 6.3.5.5), encoded by WP_008040297.1 or WP_008040298.1 or (WP_008040297.1 and WP_008040298.1).

Genes: WP_008038205.1, WP_008040501.1, WP_008037939.1, WP_008038821.1, WP_008039760.1, WP_008037981.1, WP_008039019.1, WP_008039162.1, WP_008037852.1, WP_008037835.1, WP_008040297.1, WP_008040298.1, WP_008038640.1, WP_008038638.1, WP_008038203.1, WP_008040559.1, WP_008040577.1, WP_008040724.1, WP_008038630.1, WP_008038436.1, WP_008040478.1, WP_008040728.1

Subsystem: Arginine and proline metabolism